A KEGG organism pathway
Organism: Dorea formicigenerans (Prokaryotes > Bacteria > Clostridia > Dorea)
The steps and any description are KEGG's general ones. This genome's genes are matched to them by orthology.

Reaction sequence 1 (genes listed for only part of it)
1. D-Glyceraldehyde 3-phosphate + Pyruvate <=> 1-Deoxy-D-xylulose 5-phosphate. Pyruvate + D-Glyceraldehyde 3-phosphate <=> 1-Deoxy-D-xylulose 5-phosphate + CO2 (R05636, EC 2.2.1.7). Catalysed by 1-deoxy-D-xylulose-5-phosphate synthase: dxs (NQ560_08485), NQ560_13435.
2. 1-Deoxy-D-xylulose 5-phosphate => 2-C-Methyl-D-erythritol 4-phosphate. 2-C-Methyl-D-erythritol 4-phosphate + NADP+ <=> 1-Deoxy-D-xylulose 5-phosphate + NADPH + H+ (R05688, EC 1.1.1.267). Catalysed by 1-deoxy-D-xylulose-5-phosphate reductoisomerase: NQ560_09270.
3. 2-C-Methyl-D-erythritol 4-phosphate => 4-(Cytidine 5'-diphospho)-2-C-methyl-D-erythritol. 2-C-Methyl-D-erythritol 4-phosphate + CTP <=> 4-(Cytidine 5'-diphospho)-2-C-methyl-D-erythritol + Diphosphate (R05633, EC 2.7.7.60). Catalysed by 2-C-methyl-D-erythritol 4-phosphate cytidylyltransferase: ispD (NQ560_02425).
4. 4-(Cytidine 5'-diphospho)-2-C-methyl-D-erythritol => 2-Phospho-4-(cytidine 5'-diphospho)-2-C-methyl-D-erythritol. 4-(Cytidine 5'-diphospho)-2-C-methyl-D-erythritol + ATP <=> 2-Phospho-4-(cytidine 5'-diphospho)-2-C-methyl-D-erythritol + ADP (R05634, EC 2.7.1.148). Catalysed by 4-diphosphocytidyl-2-C-methyl-D-erythritol kinase: ispE (NQ560_13335).
5. 2-Phospho-4-(cytidine 5'-diphospho)-2-C-methyl-D-erythritol => 2-C-Methyl-D-erythritol 2,4-cyclodiphosphate. 2-Phospho-4-(cytidine 5'-diphospho)-2-C-methyl-D-erythritol <=> 2-C-Methyl-D-erythritol 2,4-cyclodiphosphate + CMP (R05637, EC 4.6.1.12). Catalysed by 2-C-methyl-D-erythritol 2,4-cyclodiphosphate synthase: ispF (NQ560_06660).
6. 2-C-Methyl-D-erythritol 2,4-cyclodiphosphate => 1-Hydroxy-2-methyl-2-butenyl 4-diphosphate. 2-C-Methyl-D-erythritol 2,4-cyclodiphosphate + 2 Reduced ferredoxin <=> 1-Hydroxy-2-methyl-2-butenyl 4-diphosphate + H2O + 2 Oxidized ferredoxin (R08689, EC 1.17.7.1). Catalysed by (E)-4-hydroxy-3-methylbut-2-enyl-diphosphate synthase: ispG (NQ560_11160). Alternatively: 1-Hydroxy-2-methyl-2-butenyl 4-diphosphate + H2O + Oxidized flavodoxin <=> 2-C-Methyl-D-erythritol 2,4-cyclodiphosphate + Reduced flavodoxin (R10859, EC 1.17.7.3). Catalysed by (E)-4-hydroxy-3-methylbut-2-enyl-diphosphate synthase: ispG.
7. 1-Hydroxy-2-methyl-2-butenyl 4-diphosphate => Isopentenyl diphosphate. 1-Hydroxy-2-methyl-2-butenyl 4-diphosphate + 2 Reduced ferredoxin + 2 H+ <=> Isopentenyl diphosphate + 2 Oxidized ferredoxin + H2O (R05884, EC 1.17.7.4). Catalysed by 4-hydroxy-3-methylbut-2-en-1-yl diphosphate reductase: ispH (NQ560_07250).
8. Isopentenyl diphosphate <=> Dimethylallyl diphosphate. Reaction R01123. No gene is listed for this step.

Reaction sequence 2
1. Dimethylallyl diphosphate + Isopentenyl diphosphate => Geranyl diphosphate. Dimethylallyl diphosphate + Isopentenyl diphosphate <=> Diphosphate + Geranyl diphosphate (R01658, EC 2.5.1.1). Catalysed by geranylgeranyl diphosphate synthase, type II: NQ560_08490.
2. Geranyl diphosphate + Isopentenyl diphosphate => trans,trans-Farnesyl diphosphate. Geranyl diphosphate + Isopentenyl diphosphate <=> Diphosphate + trans,trans-Farnesyl diphosphate (R02003, EC 2.5.1.10). Catalysed by geranylgeranyl diphosphate synthase, type II: NQ560_08490.
3. trans,trans-Farnesyl diphosphate + Isopentenyl diphosphate => Geranylgeranyl diphosphate. trans,trans-Farnesyl diphosphate + Isopentenyl diphosphate <=> Diphosphate + Geranylgeranyl diphosphate (R02061, EC 2.5.1.29). Catalysed by geranylgeranyl diphosphate synthase, type II: NQ560_08490.

Further reactions
  1-Hydroxy-2-methyl-2-butenyl 4-diphosphate => Dimethylallyl diphosphate. Dimethylallyl diphosphate + 2 Oxidized ferredoxin + H2O <=> 1-Hydroxy-2-methyl-2-butenyl 4-diphosphate + 2 Reduced ferredoxin + 2 H+ (R08210, EC 1.17.7.4). Catalysed by 4-hydroxy-3-methylbut-2-en-1-yl diphosphate reductase: ispH.
  trans,trans-Farnesyl diphosphate => di-trans,poly-cis-Undecaprenyl diphosphate. trans,trans-Farnesyl diphosphate + 8 Isopentenyl diphosphate <=> di-trans,poly-cis-Undecaprenyl diphosphate + 8 Diphosphate (R06447, EC 2.5.1.31). Catalysed by undecaprenyl diphosphate synthase: NQ560_09280.

This pathway is Terpenoid backbone biosynthesis - Dorea formicigenerans.
KEGG pathway dfm00900
Class: Metabolism > Metabolism of terpenoids and polyketides
